Threonine biosynthesis in Frigoribacterium NBH87

Genome GCF_014217665.1 (Actinomycetota); 2 of 3 orthologous groups present.

- ThrB, Homoserine kinase (COG0083; EC 2.7.1.39): F1C15_RS15410 (WP_185232242.1, 311 aa)
  L-homoserine + ATP = O-phospho-L-homoserine + ADP + H(+)
- ThrC, Threonine synthase (COG0498; EC 4.2.3.1): F1C15_RS15405 (WP_056053927.1, 360 aa)
  O-phospho-L-homoserine + H2O = L-threonine + phosphate
Not found in this genome: SrkA (COG2334)
